Lysine biosynthesis VI

Organism: Ananas comosus
Source: Plant Reactome R-ACO-1119419; GO: obsolete L-lysine biosynthetic process via diaminopimelate (GO:0009089)

Inferred computationally, by protein orthology, from the curated rice pathway; names of forms and residue numbers follow that pathway's proteins.

Parent pathway: Amino acid biosynthesis

Steps (the source gives no order; links and order are inferred where one step's product is used by another):

Step 1. aspartate kinase plastidic
Inputs: L-Asp + ATP
Outputs: 4-Phospho-L-aspartate + ADP
Takes place in: plastid stroma
Catalysed by: aspartate kinase, aspartate kinase activity (EC 2.7.2.4)
Where:
  L-Asp = L-aspartate(1-)
  4-Phospho-L-aspartate = 4-phospho-L-aspartic acid
  aspartate kinase = any of LOC109723452, Aco017091.1.path1
Next: step 2

Step 2. aspartate-semialdehyde dehydrogenase plastidic
Inputs: 4-Phospho-L-aspartate + NADPH + H+
Outputs: L-Aspartate 4-semialdehyde + NADP+ + Pi
Takes place in: plastid stroma
Catalysed by: LOC109715281, aspartate-semialdehyde dehydrogenase (NADP+) activity (EC 1.2.1.11)
Where:
  L-Aspartate 4-semialdehyde = L-aspartic 4-semialdehyde
Follows, from another pathway: aspartate kinase (in Homoserine biosynthesis)

Step 3. dihydrodipicolinate reductase plastidic
Inputs: 2,3-Dihydrodipicolinate + H+ + NAD(P)H
Outputs: L-2,3,4,5-Tetrahydrodipicolinate + NAD(P)+
Takes place in: plastid stroma
Catalysed by: dihydrodipicolinate reductase, 4-hydroxy-tetrahydrodipicolinate reductase activity (EC 1.17.1.8)
Where:
  2,3-Dihydrodipicolinate = (S)-2,3-dihydrodipicolinic acid
  NAD(P)H = any of NADH, NADPH
  L-2,3,4,5-Tetrahydrodipicolinate = (S)-2,3,4,5-tetrahydrodipicolinate(2-)
  NAD(P)+ = any of NAD+, NADP+
  dihydrodipicolinate reductase = any of Homologues of dihydrodipicolinate reductase (LOC_OS02G24020.1), Aco013890.1.path1
  Homologues of dihydrodipicolinate reductase (LOC_OS02G24020.1) = any of Aco019412.1.path1, Aco019557.1.path1
Next: step 4

Step 4. diaminopimelate aminotransferase plastidic
Inputs: L-2,3,4,5-Tetrahydrodipicolinate + L-Glu + H2O
Outputs: LL-2,6-Diaminopimelate + 2OG
Takes place in: plastid stroma
Catalysed by: diaminopimelate aminotransferase, transaminase activity (EC 2.6.1)
Where:
  L-Glu = L-glutamate(1-)
  LL-2,6-Diaminopimelate = LL-2,6-diaminopimelic acid
  2OG = 2-oxoglutarate(2-)
  diaminopimelate aminotransferase = any of Aco004112.1.path1, Aco013990.1.path1
Follows, from another pathway: dihydrodipicolinate reductase (in Lysine biosynthesis I)

Step 5. diaminopimelate decarboxylase plastidic
Inputs: H+ + meso-diaminopimelate
Outputs: CO2 + L-Lys
Takes place in: plastid stroma
Catalysed by: LOC109710125, diaminopimelate decarboxylase activity (EC 4.1.1.20)
Where:
  meso-diaminopimelate = meso-2,6-diaminopimelic acid
  L-Lys = L-lysinium(1+)

Participating genes (9): Aco004112.1.path1, Aco013890.1.path1, Aco013990.1.path1, Aco017091.1.path1, Aco019412.1.path1, Aco019557.1.path1, LOC109710125, LOC109715281, LOC109723452